A KEGG organism pathway
Organism: Arachidicoccus soli (Prokaryotes > Bacteria > Bacteroidota > Arachidicoccus)
Derived from the reference map by orthology, which does not show that the pathway is active here.

[Interactions and regulation (reference wiring, genes placed by orthology)]
  D6B99_08765 [moaD] binds moeB/D6B99_08770 [moeZR].
  D6B99_08765 [moaD] activates D6B99_08775 [MOCS2B].
  D6B99_14075 [iscS]/D6B99_14150 [iscS] activates moeB/D6B99_08770 [moeZR].

[Genes]
  D6B99_14075: cysteine desulfurase [K04487; EC 2.8.1.7]
  D6B99_14150: cysteine desulfurase [K04487; EC 2.8.1.7]
  mnmA (D6B99_12715): tRNA 2-thiouridine(34) synthase MnmA [K00566; EC 2.8.1.13]
  D6B99_08775: molybdenum cofactor biosynthesis protein MoaE [K03635; EC 2.8.1.12]
  moaA (D6B99_08740): GTP 3',8-cyclase MoaA [K03639; EC 4.1.99.22]
  D6B99_08765: MoaD/ThiS family protein [K03636]
  D6B99_08770: hypothetical protein [K21147; EC 2.7.7.80, 2.7.7.-, 2.8.1.11, 2.8.1.-]
  moeB (D6B99_08890): molybdopterin-synthase adenylyltransferase MoeB [K21147; EC 2.7.7.80, 2.7.7.-, 2.8.1.11, 2.8.1.-]
  D6B99_08780: bifunctional molybdenum cofactor biosynthesis protein MoaC/MoaB [K03637; EC 4.6.1.17]
  thiS (D6B99_08855): sulfur carrier protein ThiS [K03154]

The pathway described above: Sulfur relay system - Arachidicoccus soli
KEGG pathway ark04122
Class: Genetic Information Processing > Folding, sorting and degradation
